MapMan bin: Nutrient uptake > nitrogen assimilation > glutamate deamination
Species: Musa acuminata
Database: MapMan bin assignment (PLAZA 5.0)
Identifier: 25.1.5
Parent bin: Nutrient uptake > nitrogen assimilation
Child terms with annotated genes: Nutrient uptake > nitrogen assimilation > glutamate deamination > glutamate dehydrogenase (5)

Nutrient uptake > nitrogen assimilation > glutamate deamination > glutamate dehydrogenase (5):
Ma02_g12240, Ma02_g14560, Ma03_g16190, Ma05_g02790, Ma08_g05240
